glycolysis IV (plant cytosol)

Organism: Musa acuminata
Source: BananaCyc enzyme list, placed on PMN pathways by enzyme name (computationally predicted pathway/genome database)

Reaction steps:
1. ATP + β-D-fructofuranose 6-phosphate => H+ + ADP + β-D-fructofuranose 1,6-bisphosphate (EC 2.7.1.11; 6PFRUCTPHOS-RXN)
   enzyme: 6-phosphofructokinase, encoded by MA05_G24880, MA01_G05870, MA11_G00310, MA01_G15040, MA07_G10560, MA07_G11340, MA07_G13520, MA04_G01000, MA04_G08280, MA02_G18360, MA04_G15430, MA03_G01040, MA04_G24700, MA09_G18430
2. β-D-fructofuranose 6-phosphate + diphosphate => H+ + phosphate + β-D-fructofuranose 1,6-bisphosphate (EC 2.7.1.90; 2.7.1.90-RXN)
   enzyme: diphosphate:fructose-6-phosphate 1-phosphotransferase, encoded by MA06_G22770, MA06_G22780, MA03_G11400, MA07_G02160, MA07_G22110, MA04_G16750, MA03_G07930, MA04_G25900, MA08_G23300, MA09_G11950
3. β-D-fructofuranose 1,6-bisphosphate <=> glycerone phosphate + D-glyceraldehyde 3-phosphate (EC 4.1.2.13; F16ALDOLASE-RXN)
   enzyme: fructose-bisphosphate aldolase, encoded by MA10_G10680, MA05_G22300, MA05_G27790, MA11_G25030, MA11_G25040, MA06_G11050, MA06_G19280, MA03_G11730, MA08_G01140, MA08_G07480, MA08_G08700, MA08_G16120, MA08_G16810
   follows step 1
4. glycerone phosphate <=> D-glyceraldehyde 3-phosphate (EC 5.3.1.1; TRIOSEPISOMERIZATION-RXN)
   enzyme: triose-phosphate isomerase, encoded by MA05_G31060, MA11_G22690, MA06_G35220, MA03_G27870, MA09_G03320, MA09_G24600
5. D-glyceraldehyde 3-phosphate + phosphate + NAD+ <=> H+ + 3-phospho-D-glyceroyl phosphate + NADH (EC 1.2.1.12; GAPOXNPHOSPHN-RXN)
   enzyme: glyceraldehyde-3-phosphate dehydrogenase, encoded by MA09_G31330, MA10_G12550, MA05_G17770, MA11_G01390, MA05_G27700, MA11_G08300, MA06_G01470, MA11_G17540, MA11_G20650, MA06_G17760, MA02_G04490, MA07_G03670, MA02_G04500, MA02_G04510, MA02_G04530, MA00_G03740, MA08_G33830, MA09_G02110, MA05_G00210
   follows step 3
6. 3-phospho-D-glyceroyl phosphate + ADP <=> 3-phospho-D-glycerate + ATP (EC 2.7.2.3; PHOSGLYPHOS-RXN)
   enzyme: phosphoglycerate kinase, encoded by MA11_G16870, MA06_G01900, MA01_G19240, MA08_G33800, MA04_G39660, MA05_G00310
7. D-glyceraldehyde 3-phosphate + NADP+ + H2O => 2 H+ + 3-phospho-D-glycerate + NADPH (EC 1.2.1.9; 1.2.1.9-RXN)
   enzyme: NADP-dependent glyceraldehyde-3-phosphate dehydrogenase, encoded by MA06_G03680, MA07_G20820
   follows step 4
8. 3-phospho-D-glycerate <=> 2-phospho-D-glycerate (EC 5.4.2.12; 3PGAREARR-RXN)
   enzyme: 2,3-bisphosphoglycerate-independent phosphoglycerate mutase, encoded by MA10_G29170, MA07_G23360, MA04_G10290, MA00_G02980, MA09_G04830, MA09_G04840
   follows step 6
9. 2-phospho-D-glycerate <=> phosphoenolpyruvate + H2O (EC 4.2.1.11; 2PGADEHYDRAT-RXN)
   enzyme: enolase, encoded by MA01_G03570, MA05_G21200, MA11_G20920, MA06_G16620, MA03_G05680, MA09_G14040, MA05_G05050
10. H+ + phosphoenolpyruvate + ADP => pyruvate + ATP (EC 2.7.1.40; PEPDEPHOS-RXN)
   enzyme: pyruvate kinase, encoded by MA10_G04950, MA10_G15480, MA05_G20410, MA05_G20420, MA05_G20430, MA05_G30050, MA11_G09970, MA06_G14950, MA06_G17840, MA01_G17610, MA06_G38800, MA03_G28290, MA02_G05810, MA07_G10530, MA07_G17230, MA03_G33150, MA07_G23210, MA07_G26120, MA08_G01480, MA08_G01490, MA08_G01500, MA02_G19270, MA02_G22100, MA08_G13380, MA08_G15530, MA00_G00620, MA04_G27720, MA04_G28340, MA04_G35050, MA04_G35390, MA09_G04980, MA09_G08070, MA09_G20570, MA09_G24220

Genes (117): MA05_G24880, MA01_G05870, MA11_G00310, MA01_G15040, MA07_G10560, MA07_G11340, MA07_G13520, MA04_G01000, MA04_G08280, MA02_G18360, MA04_G15430, MA03_G01040, MA04_G24700, MA09_G18430, MA06_G22770, MA06_G22780, MA03_G11400, MA07_G02160, MA07_G22110, MA04_G16750, MA03_G07930, MA04_G25900, MA08_G23300, MA09_G11950, MA10_G10680, MA05_G22300, MA05_G27790, MA11_G25030, MA11_G25040, MA06_G11050, MA06_G19280, MA03_G11730, MA08_G01140, MA08_G07480, MA08_G08700, MA08_G16120, MA08_G16810, MA05_G31060, MA11_G22690, MA06_G35220, MA03_G27870, MA09_G03320, MA09_G24600, MA09_G31330, MA10_G12550, MA05_G17770, MA11_G01390, MA05_G27700, MA11_G08300, MA06_G01470, MA11_G17540, MA11_G20650, MA06_G17760, MA02_G04490, MA07_G03670, MA02_G04500, MA02_G04510, MA02_G04530, MA00_G03740, MA08_G33830, MA09_G02110, MA05_G00210, MA11_G16870, MA06_G01900, MA01_G19240, MA08_G33800, MA04_G39660, MA05_G00310, MA06_G03680, MA07_G20820, MA10_G29170, MA07_G23360, MA04_G10290, MA00_G02980, MA09_G04830, MA09_G04840, MA01_G03570, MA05_G21200, MA11_G20920, MA06_G16620, MA03_G05680, MA09_G14040, MA05_G05050, MA10_G04950, MA10_G15480, MA05_G20410, MA05_G20420, MA05_G20430, MA05_G30050, MA11_G09970, MA06_G14950, MA06_G17840, MA01_G17610, MA06_G38800, MA03_G28290, MA02_G05810, MA07_G10530, MA07_G17230, MA03_G33150, MA07_G23210, MA07_G26120, MA08_G01480, MA08_G01490, MA08_G01500, MA02_G19270, MA02_G22100, MA08_G13380, MA08_G15530, MA00_G00620, MA04_G27720, MA04_G28340, MA04_G35050, MA04_G35390, MA09_G04980, MA09_G08070, MA09_G20570, MA09_G24220

Identifier: PWY-1042
Synonyms: glycolysis 4
Pathway class: Glycolysis
Part of: superpathway of cytosolic glycolysis (plants), pyruvate dehydrogenase and TCA cycle
Linked pathways: β-D-fructofuranose 6-phosphate -> sucrose degradation III (sucrose invertase)
Evidence in the reference record: computational

Summary (from the reference record of this pathway):
General Background Glycolysis, which was first studied as a pathway for the utilization of glucose, is one of the components of central metabolism, the other two being the pentose phosphate pathway and the TCA cycle II (plants and fungi). As such, its functioning is essential under all conditions of growth because it produces six (β-D-glucose 6-phosphate, β-D-fructofuranose 6-phosphate, glycerone phosphate, 3-phospho-D-glycerate, phosphoenolpyruvate, and pyruvate) of the 13 precursor metabolites that are the starting materials for the biosynthesis of building blocks for macromolecules and other needed small molecules. Glycolysis can be found, if at least in part, in all organisms. Glycolysis has evolved as a catabolic anaerobic pathway that fulfills two essential functions: i) it oxidizes hexoses to generate ATP, reductants and pyruvate, and ii) it is an amphibolic pathway (pathway that involves both catabolism and anabolism) because it can reversibly produce hexoses from various low-molecular weight molecules. Because various degradation pathways feed into glycolysis at many different points, glycolysis or portions of it run in the forward or reverse direction, depending on the carbon source being utilized, in order to satisfy the cell's need for precursor metabolites. This switching of direction is possible because all but two of the enzymatic reactions comprising glycolysis are reversible, and the conversions catalyzed by the two exceptions are rendered functionally reversible by other enzymes (fructose-1,6-bisphosphatase I and phosphoenolpyruvate synthetase) that catalyze different irreversible reactions flowing in the opposite direction. About This Pathway In plants, glycolysis is the predominant pathway fueling respiration (see TCA cycle I (prokaryotic)) because, unlike animal mitochondria, plant mitochondria rarely respire fatty acids. In plants, this pathway occurs in two different subcellular locations: the cytosol and plastids, which are the sites of sucrose degradation III (sucrose invertase) and starch degradation I, respectively. Whereas the plastidic glycolysis pathway (see glycolysis I (from glucose 6-phosphate)) is identical to the conventional microbial glycolysis, the cytosolic pathway (i.e. this pathway) is slightly modified. These pathways can interact with one another though the action of highly selective transporters present in the inner plastid envelope. In chloroplasts in the dark, as well as in plastids of non-photosynthetic tissues, the primary function of glycolysis I (from glucose 6-phosphate) is the degradation of starch to generate carbon skeletons, reductants and ATP for anabolic pathways such as that of fatty acid biosynthesis initiation I via pyruvate decarboxylation to acetyl CoA. In the cytosol, the same products are generated from the degradation of sucrose. In the cytosol, there are two alternative reactions to the plastidic pathway: EC 2.7.1.90 and EC 1.2.1.9. The former represents an alternative to EC 2.7.1.11; this reaction utilizes diphosphate rather than ATP to convert β-D-fructofuranose 6-phosphate to β-D-fructofuranose 1,6-bisphosphate. The plant cytosol lacks soluble inorganic alkaline pyrophosphatases (PPiases) and, consequently, contains higher concentrations of diphosphate (up to 0.3 mM ). It has been proposed that the utilization of pyrophosphate rather than that of ATP in glycolysis is favored under nutritional Pi deprivation or oxygen deficiency [PMID 15012287]. The latter reaction, EC 1.2.1.9, provides a bypass between D-glyceraldehyde 3-phosphate and 3-phospho-D-glycerate, which allows for their conversion without phosphorylation by a non-phosphorylating glyceraldehyde 3-P dehydrogenase [PMID 15012287, 16927206]. This reaction produces NADPH but not ATP.
